One subsystem of KBase model GCF_000017945.1, a genome-scale metabolic model of Ignicoccus hospitalis KIN4/I: 8 reactions and 5 genes.
The model file names no subsystems; reactions are grouped by the subsystem or pathway that their identifiers have in BiGG, VMH, KEGG or MetaCyc, so a group may be only a fragment of its pathway.

reaction | equation | compartment | EC | gene rule | PMID
Succinate:CoA ligase (ADP-forming) | ATP + CoA + Succinate <=> ADP + Phosphate + Succinyl-CoA | cytosol | 6.2.1.5 | sucD [IGNI_RS00460] and sucC [IGNI_RS00465] | -
Isocitrate:NADP+ oxidoreductase (decarboxylating) | NADP + Isocitrate <=> NADPH + H+ + Oxalosuccinate | cytosol | 1.1.1.42 | IGNI_RS05470 | -
oxalosuccinate carboxy-lyase (2-oxoglutarate-forming) | H+ + Oxalosuccinate => CO2 + 2-Oxoglutarate | cytosol | 1.1.1.42, 4.1.1.- | IGNI_RS05470 | -
isocitrate hydro-lyase (cis-aconitate-forming) | Isocitrate <=> H2O + cis-Aconitate | cytosol | 4.2.1.3 | IGNI_RS05590 | -
citrate hydro-lyase (cis-aconitate-forming) | Citrate <=> H2O + cis-Aconitate | cytosol | 4.2.1.3, 4.2.1.4 | IGNI_RS05590 | -
Pyruvate:carbon-dioxide ligase (ADP-forming) | ADP + Phosphate + Oxaloacetate + H+ => ATP + Pyruvate + H2CO3 | cytosol | 6.4.1.1 | - | -
(S)-malate:NAD+ oxidoreductase | NADH + Oxaloacetate + H+ => NAD + L-Malate | cytosol | 1.1.1.299, 1.1.1.37 | - | -
(S)-malate hydro-lyase (fumarate-forming) | L-Malate <=> H2O + Fumarate | cytosol | 4.2.1.2 | IGNI_RS03520 | -

Genes: IGNI_RS05470, sucD, sucC, IGNI_RS03520, IGNI_RS05590

Subsystem: Citrate cycle (TCA cycle)